Asparagine biosynthesis in Rosistilla oblonga CA51

Genome GCF_007751715.1 (Planctomycetota); 1 of 2 orthologous groups present.

- AsnB, Asparagine synthetase B (glutamine-hydrolyzing) (COG0367; EC 6.3.5.4): CA51_RS00510 (WP_145117201.1, 635 aa), CA51_RS09105 (WP_145119832.1, 639 aa), CA51_RS19780 (WP_231745797.1, 442 aa), CA51_RS24485 (WP_145123738.1, 635 aa)
Not found in this genome: AsnA (COG2502)
